Organism: Rattus norvegicus (translated from human by orthology)
Evidence: text mining, prediction, high-throughput screens or automatic expansion of pathway diagrams; not curated as such by hand

Text-mined or predicted regulation:
Gfi1 induces transcription of [this gene product] [ExTRI, GEREDB; PMID 20203268]
Transcription factors without a cited paper, each regulates transcription of [this gene product]: A0A8I5ZMQ8, E2f4, Egr1, Esr1, Ets1, Foxa1, Gata2 [PAZAR, DoRothEA confidence D]; A6HIJ2 [ARACNe-GTEx, ReMap, DoRothEA confidence C]; Cebpb, Ep300, Max, Myc, Rad21, Smc3, Tfap2a [ENCODE-distal]; Fos, Tfap2c [ENCODE-distal, PAZAR, DoRothEA confidence D]; Gata3 [ARACNe-GTEx, PAZAR, DoRothEA confidence D]; Nfkb2, Relb [HOCOMOCO, ReMap, DoRothEA confidence C]; Stat5b [ReMap, DoRothEA confidence D]

Target: Rasgrp1
Identifier: Q9R1K8
Protein name: RAS guanyl-releasing protein 1